Protein export - Dyella telluris
KEGG pathway dtl03060
Organism: Dyella telluris (Prokaryotes > Bacteria > other Gammaproteobacteria > Dyella)
Derived from the reference map by orthology, which does not show that the pathway is active here.
Class: Genetic Information Processing > Folding, sorting and degradation

## Genes
- secY (H8F01_04775): preprotein translocase subunit SecY [K03076]
- secE (H8F01_04940): preprotein translocase subunit SecE [K03073]
- secG (H8F01_18540): preprotein translocase subunit SecG [K03075]
- secD (H8F01_15205): protein translocase subunit SecD [K03072]
- secF (H8F01_15210): protein translocase subunit SecF [K03074]
- yajC (H8F01_15200): preprotein translocase subunit YajC [K03210]
- yidC (H8F01_09980): membrane protein insertase YidC [K03217]
- secA (H8F01_13180): preprotein translocase subunit SecA [K03070; EC 7.4.2.8]
- H8F01_20045: preprotein translocase subunit SecA [K03070; EC 7.4.2.8]
- secB (H8F01_11250): protein-export chaperone SecB [K03071]
- ffh (H8F01_15900): signal recognition particle protein [K03106; EC 3.6.5.4]
- ffs (H8F01_17425): signal recognition particle sRNA small type [K01983]
- ftsY (H8F01_14420): signal recognition particle-docking protein FtsY [K03110]
- tatA (H8F01_07975): Sec-independent protein translocase subunit TatA [K03116]
- tatB (H8F01_07970): twin-arginine translocase subunit TatB [K03117]
- tatC (H8F01_07965): twin-arginine translocase subunit TatC [K03118]
- lepB (H8F01_21540): signal peptidase I [K03100; EC 3.4.21.89]
- lepB (H8F01_21640): signal peptidase I [K03100; EC 3.4.21.89]
- lspA (H8F01_03745): signal peptidase II [K03101; EC 3.4.23.36]
